# Carbapenem biosynthesis - Enterococcus gilvus
KEGG pathway egv00332
Organism: Enterococcus gilvus (Prokaryotes > Bacteria > Bacilli > Enterococcus)
Projected from a reference pathway through KEGG orthologs, so not all of it need apply to this organism.
Class: Metabolism > Biosynthesis of other secondary metabolites

Carbapenems are broad-spectrum beta-lactam antibiotics, which are often considered as the antibiotics of last resort. A naturally occurring carbapenem, thienamycin, was first discovered in Streptomyces cattleya. This diagram shows how a simple carbapenem, carbapenem-3-carboxylate, is synthesized from malonyl-CoA and pyrroline-5-carboxylate. For structurally complex carbapenems, such as thienamycin, olivanic acid, epi-thienamycin and carbapenems of the OA-6129 group, uncertainty remains about the mechanism and timing for the inversion of the C-5 carbapenam bridgehead, the desaturation of the C-2/C-3 bond and the attachment of the C-2 and C-6 side chains.

Reactions
  L-Glutamate => L-Glutamyl 5-phosphate. ATP + L-Glutamate <=> ADP + L-Glutamyl 5-phosphate (R00239, EC 2.7.2.11). Catalysed by glutamate 5-kinase: proB (EGCR1_15590), proB (EGCR1_18385), proB (EGCR1_01850).
  L-Glutamyl 5-phosphate => L-Glutamate 5-semialdehyde. L-Glutamate 5-semialdehyde + Orthophosphate + NADP+ <=> L-Glutamyl 5-phosphate + NADPH + H+ (R03313, EC 1.2.1.41). Catalysed by glutamate-5-semialdehyde dehydrogenase: EGCR1_01845.
